L-arginine degradation via ADI pathway in Parascardovia denticolens DSM 10105 = JCM 12538

Class: Amino-acid degradation. Proteins placed by automatic annotation (unreviewed entries).

Sub-pathway: carbamoyl phosphate from L-arginine
Step 1 of 2: arginine deiminase (EC 3.5.3.6). Genes: arcA (HMPREF0620_1298, E6K2Q9)
  L-arginine + H2O = L-citrulline + NH4(+) [RHEA:19597]
